Organism: Stappia indica PHM037, genome GCF_009789575.1 (Alphaproteobacteria); 7 of 11 orthologous groups of one pathway present.

- Cdd, Cytidine deaminase (COG0295; EC 3.5.4.5): GH266_RS16900 (WP_158194866.1, 136 aa)
- SsnA, Cytosine deaminase (COG0402; EC 3.5.4.1): GH266_RS10695 (WP_158193895.1, 439 aa), GH266_RS10720 (WP_158193900.1, 447 aa), GH266_RS13785 (WP_158194337.1, 429 aa), GH266_RS16285 (WP_158194763.1, 457 aa)
- Upp, Uracil phosphoribosyltransferase (COG0035; EC 2.4.2.9): GH266_RS16935 (WP_158194873.1, 209 aa)
- DeoA, Thymidine phosphorylase (COG0213; EC 2.4.2.4): GH266_RS16915 (WP_158194869.1, 440 aa)
- NrdB, Ribonucleotide reductase beta subunit (COG0208; EC 1.17.4.1): GH266_RS15810 (WP_158194685.1, 325 aa)
- NrdA, Ribonucleotide reductase alpha subunit (COG0209; EC 1.17.4.1): GH266_RS02150 (WP_158192426.1, 1229 aa), GH266_RS15805 (WP_280524831.1, 717 aa)
- Tdk, Thymidine kinase (COG1435; EC 2.7.1.21): GH266_RS07420 (WP_158193324.1, 208 aa)
Not found in this genome: PyrR (COG2065), Udk (COG0572), Udp (COG2820), URH1 (COG1957)

Pathway or system: Pyrimidine salvage.
